AMP biosynthesis via salvage pathway in Apis cerana

Class: Purine metabolism. Proteins placed by automatic annotation (unreviewed entries).

Sub-pathway: AMP from adenosine
Step 1 of 1: adenosine kinase (EC 2.7.1.20). Genes: ACCB08922 (V9IHF0)
  adenosine + ATP = AMP + ADP + H(+) [RHEA:20824]
